Organism: Lonicera japonica
Source: MapMan bin assignment (PLAZA 5.0)

Assembly factor (1):
Lj1P1004T65

MinD-interacting factor (1):
Lj4C5T14

Assembly factor (1):
Lj3P1033T28

Assembly factor (1):
Lj6C727G2

Assembly regulator (1):
Lj4A791T82

Assembly regulator (1):
Lj9A413T50

MapMan bin: Cell cycle organisation > organelle division > plastid division > FtsZ ring placement
Identifier: 13.6.1.2
Parent bin: Cell cycle organisation > organelle division > plastid division
Child terms with annotated genes: Cell cycle organisation > organelle division > plastid division > FtsZ ring placement > assembly factor (MinD) (1); Cell cycle organisation > organelle division > plastid division > FtsZ ring placement > MinD-interacting factor (MCD1) (1); Cell cycle organisation > organelle division > plastid division > FtsZ ring placement > assembly factor (MinE) (1); Cell cycle organisation > organelle division > plastid division > FtsZ ring placement > assembly factor (ARC3) (1); Cell cycle organisation > organelle division > plastid division > FtsZ ring placement > assembly regulator (ARC6) (1); Cell cycle organisation > organelle division > plastid division > FtsZ ring placement > assembly regulator (PARC6) (1)
